L-histidine biosynthesis in Mucilaginibacter psychrotolerans

Class: Amino-acid biosynthesis. Proteins placed by automatic annotation (unreviewed entries).

Sub-pathway: L-histidine from 5-phospho-alpha-D-ribose 1-diphosphate
Step 1 of 9: ATP phosphoribosyltransferase (EC 2.4.2.17). Genes: hisG (E2R66_27715, A0A4Y8RZ40)
  1-(5-phospho-beta-D-ribosyl)-ATP + diphosphate = 5-phospho-alpha-D-ribose 1-diphosphate + ATP [RHEA:18473]
Step 3 of 9: phosphoribosyl-AMP cyclohydrolase (EC 3.5.4.19); phosphoribosyl-ATP diphosphatase (EC 3.6.1.31). Genes: hisI (E2R66_27750, A0A4Y8RYF7)
  1-(5-phospho-beta-D-ribosyl)-5'-AMP + H2O = 1-(5-phospho-beta-D-ribosyl)-5-[(5-phospho-beta-D-ribosylamino)methylideneamino]imidazole-4-carboxamide [RHEA:20049]
  1-(5-phospho-beta-D-ribosyl)-ATP + H2O = 1-(5-phospho-beta-D-ribosyl)-5'-AMP + diphosphate + H(+) [RHEA:22828]
Step 4 of 9: 1-(5-phosphoribosyl)-5-[(5-phosphoribosylamino)methylideneamino]imidazole-4-carboxamide isomerase (EC 5.3.1.16). Genes: hisA (E2R66_27740, A0A4Y8RX57)
  1-(5-phospho-beta-D-ribosyl)-5-[(5-phospho-beta-D-ribosylamino)methylideneamino]imidazole-4-carboxamide = 5-[(5-phospho-1-deoxy-D-ribulos-1-ylimino)methylamino]-1-(5-phospho-beta-D-ribosyl)imidazole-4-carboxamide [RHEA:15469]
Step 5 of 9: imidazole glycerol-phosphate synthase (EC 4.3.2.10). Genes: hisF (E2R66_27745, A0A4Y8RXD7)
  5-[(5-phospho-1-deoxy-D-ribulos-1-ylimino)methylamino]-1-(5-phospho-beta-D-ribosyl)imidazole-4-carboxamide + L-glutamine = D-erythro-1-(imidazol-4-yl)glycerol 3-phosphate + 5-amino-1-(5-phospho-beta-D-ribosyl)imidazole-4-carboxamide + L-glutamate + H(+) [RHEA:24793]
Step 5 of 9: imidazole glycerol-phosphate synthase (EC 4.3.2.10); glutaminase (EC 3.5.1.2). Genes: hisH (E2R66_27735, A0A4Y8RZ56)
  5-[(5-phospho-1-deoxy-D-ribulos-1-ylimino)methylamino]-1-(5-phospho-beta-D-ribosyl)imidazole-4-carboxamide + L-glutamine = D-erythro-1-(imidazol-4-yl)glycerol 3-phosphate + 5-amino-1-(5-phospho-beta-D-ribosyl)imidazole-4-carboxamide + L-glutamate + H(+) [RHEA:24793]
  L-glutamine + H2O = L-glutamate + NH4(+) [RHEA:15889]
Step 6 of 9: imidazoleglycerol-phosphate dehydratase (EC 4.2.1.19); histidinol-phosphatase (EC 3.1.3.15). Genes: hisB (E2R66_27730, A0A4Y8RXA4)
  D-erythro-1-(imidazol-4-yl)glycerol 3-phosphate = 3-(imidazol-4-yl)-2-oxopropyl phosphate + H2O [RHEA:11040]
  L-histidinol phosphate + H2O = L-histidinol + phosphate [RHEA:14465]
Step 7 of 9: histidinol-phosphate transaminase (EC 2.6.1.9). Genes: hisC (E2R66_27725, A0A4Y8RXZ1)
  L-histidinol phosphate + 2-oxoglutarate = 3-(imidazol-4-yl)-2-oxopropyl phosphate + L-glutamate [RHEA:23744]
Step 9 of 9: histidinol dehydrogenase (EC 1.1.1.23). Genes: hisD (E2R66_27720, A0A4Y8RYE3)
  L-histidinol + 2 NAD(+) + H2O = L-histidine + 2 NADH + 3 H(+) [RHEA:20641]
